PH01002143G0030 targets
Phyllostachys heterocycla, PlantRegMap

Method: promoter motif matches that lie in conserved elements or pass the FunTFBS conservation filter

Targets with a functional binding site (FunTFBS) (10):
PH01000012G1930, PH01000021G0830, PH01000032G1420, PH01000062G0240, PH01000361G0050, PH01000634G0200, PH01002000G0160, PH01002102G0120, PH01006922G0010, PH01007874G0040

Targets with a motif in a conserved element (37):
PH01000000G0910, PH01000015G0160, PH01000020G1440, PH01000026G2140, PH01000057G0560, PH01000063G1660, PH01000092G1660, PH01000114G0030, PH01000119G0500, PH01000122G0090, PH01000182G0930, PH01000254G0720, PH01000358G0680, PH01000378G0580, PH01000438G0330, PH01000445G0180, PH01000570G0850, PH01000652G0840, PH01000758G0220, PH01000810G0600, PH01000853G0020, PH01001072G0470, PH01001260G0160, PH01001260G0170, PH01001261G0230,
PH01001280G0560, PH01001525G0290, PH01001565G0340, PH01001679G0290, PH01001953G0220, PH01002238G0110, PH01002568G0190, PH01002645G0060, PH01003042G0150, PH01003309G0050, PH01004830G0170, PH01006252G0010
